Cytoskeleton organisation > plastid movement > actin filament-bundling factor (THRUMIN)
Marchantia polymorpha, MapMan bin assignment (MapMan store resource 538)

Identifier: 20.5.3
Parent bin: Cytoskeleton organisation > plastid movement

Genes assigned to this bin (1):
- mapoly0022s0043
